One subsystem of EMBL GEMs Maribacter stanieri DSM 19891, a genome-scale metabolic model of Maribacter stanieri DSM 19891: 17 reactions and 22 genes.
The model file names no subsystems; reactions are grouped by the subsystem or pathway that their identifiers have in BiGG, VMH, KEGG or MetaCyc, so a group may be only a fragment of its pathway.

reaction | equation | compartment | EC | gene rule | PMID
Calcium transport via ABC system | ATP [cytosol] + H2O [cytosol] + Calcium [extracellular space] → ADP [cytosol] + Calcium [cytosol] + H+ [cytosol] + Phosphate [cytosol] | several | 3.6.3.8 | BM296_RS08710 [WP_091902679_1] | -
Cytochrome c oxidase, synechocystis (2 protons) | 4 H+ [cytosol] + 0.5 O2 [periplasm] + 2 Ferrocytochrome c6 [periplasm] → 2 H+ [periplasm] + H2O [periplasm] + 2 Ferricytochrome c6 [periplasm] | several | - | BM296_RS06565 [WP_027064970_1] and BM296_RS06560 [WP_091902296_1] and BM296_RS06640 [WP_091902318_1] | -
Glycerol-3-phosphate dehydrogenase (ubiquinone-8) | Glycerol 3-phosphate + Ubiquinone-8 → Dihydroxyacetone phosphate + Ubiquinol-8 | cytosol | - | BM296_RS02525 [WP_091901213_1] | -
Glycerol-3-phosphate dehydrogenase (menaquinone-8) | Glycerol 3-phosphate + Menaquinone 8 → Dihydroxyacetone phosphate + Menaquinol 8 | cytosol | - | BM296_RS02525 [WP_091901213_1] | -
Glucose dehydrogenase (ubiquinone-8 as acceptor) (periplasm) | Ubiquinone-8 [cytosol] + D-Glucose [periplasm] + H2O [periplasm] → Ubiquinol-8 [cytosol] + D-Gluconate [periplasm] + H+ [periplasm] | several | - | BM296_RS14375 [WP_091903960_1] | -
L-Lactate dehydrogenase (ubiquinone) | L-Lactate + Ubiquinone-8 → Pyruvate + Ubiquinol-8 | cytosol | 1.1.2.3 | BM296_RS08955 [WP_091902719_1] or BM296_RS13670 [WP_091903688_1] | -
Pyruvate oxidase | H2O + Pyruvate + Ubiquinone-8 → Acetate + CO2 + Ubiquinol-8 | cytosol | - | BM296_RS10805 [WP_091903069_1] or BM296_RS13595 [WP_091903668_1] | -
L-Lactate dehydrogenase (menaquinone) | L-Lactate + Menaquinone 8 → Menaquinol 8 + Pyruvate | cytosol | 1.1.2.3 | BM296_RS08955 [WP_091902719_1] or BM296_RS13670 [WP_091903688_1] | -
NADH dehydrogenase (menaquinone-8 & 0 protons) | H+ + Menaquinone 8 + Nicotinamide adenine dinucleotide - reduced → Menaquinol 8 + Nicotinamide adenine dinucleotide | cytosol | - | BM296_RS18385 [WP_036147192_1] | -
NADH dehydrogenase (ubiquinone-8 ) | H+ + Nicotinamide adenine dinucleotide - reduced + Ubiquinone-8 → Nicotinamide adenine dinucleotide + Ubiquinol-8 | cytosol | - | BM296_RS18385 [WP_036147192_1] | -
NADPH Quinone Reductase (Ubiquinone-8) | H+ + Nicotinamide adenine dinucleotide phosphate - reduced + Ubiquinone-8 → Nicotinamide adenine dinucleotide phosphate + Ubiquinol-8 | cytosol | - | BM296_RS16845 [WP_091904777_1] | -
Nitrite Reductase (NADH) | 5 H+ + 3 Nicotinamide adenine dinucleotide - reduced + Nitrite → 2 H2O + 3 Nicotinamide adenine dinucleotide + Ammonium | cytosol | 1.7.1.4 | nirD [WP_027065578_1] and nirB [WP_091901439_1] | -
QRr | H+ + Nicotinamide adenine dinucleotide phosphate - reduced + Ubiquinone → Nicotinamide adenine dinucleotide phosphate + Ubiquinol | cytosol | - | BM296_RS08815 [WP_091902695_1] | -
Thioredoxin reductase (NADPH) | H+ + Nicotinamide adenine dinucleotide phosphate - reduced + Oxidized thioredoxin → Nicotinamide adenine dinucleotide phosphate + Reduced thioredoxin | cytosol | 1.8.1.9 | trxA [WP_027065741_1] or BM296_RS01555 [WP_027065919_1] or trxB [WP_027067495_1] or BM296_RS13250 [WP_027067593_1] or BM296_RS19735 [WP_091903048_1] or (BM296_RS06485 [WP_027064982_1] and trxB [WP_027067495_1]) or (trxA [WP_027065108_1] and trxB [WP_027067495_1]) or (BM296_RS15315 [WP_027066684_1] and trxB [WP_027067495_1]) | -
Dimethyl sulfoxide reductase (Demethylmenaquinol 8) | 2-Demethylmenaquinol 8 [cytosol] + Dimethyl sulfoxide [extracellular space] → 2-Demethylmenaquinone 8 [cytosol] + Dimethyl sulfide [extracellular space] + H2O [extracellular space] | several | - | - | -
Glycerol-3-phosphate dehydrogenase (demethylmenaquinone-8) | 2-Demethylmenaquinone 8 + Glycerol 3-phosphate → 2-Demethylmenaquinol 8 + Dihydroxyacetone phosphate | cytosol | 1.1.99.5 | BM296_RS02525 [WP_091901213_1] | -
NADH dehydrogenase (demethylmenaquinone-8 & 0 protons) | 2-Demethylmenaquinone 8 + H+ + Nicotinamide adenine dinucleotide - reduced → 2-Demethylmenaquinol 8 + Nicotinamide adenine dinucleotide | cytosol | - | BM296_RS18385 [WP_036147192_1] | -

Genes: BM296_RS08710, BM296_RS06565, BM296_RS06560, BM296_RS06640, BM296_RS02525, BM296_RS14375, BM296_RS08955, BM296_RS13670, BM296_RS18385, BM296_RS16845, nirD, nirB, BM296_RS10805, BM296_RS13595, BM296_RS08815, trxA, BM296_RS01555, trxB, BM296_RS13250, BM296_RS19735, BM296_RS06485, BM296_RS15315

Subsystem: Oxidative Phosphorylation